AALP_AA7G011700 targets
Arabis alpina, PlantRegMap

Method: promoter scan with the factor's binding motif, no further support

Genes with the motif in their promoter (453):
AALP_AAs41118U000100, AALP_AA6G040200, AALP_AA7G144900, AALP_AAs46267U000100, AALP_AAs41929U000200, AALP_AA6G284800, AALP_AA2G174000, AALP_AAs62936U000200, AALP_AA5G283700, AALP_AA5G116000, AALP_AA7G034400, AALP_AA1G060900, AALP_AA6G259800, AALP_AA1G341600, AALP_AA7G198400, AALP_AA4G194100, AALP_AA4G182700, AALP_AA3G101000, AALP_AA3G054400, AALP_AA5G087300, AALP_AA7G086900, AALP_AA2G005100, AALP_AAs55026U000600, AALP_AA8G251300, AALP_AA1G340400,
AALP_AA8G060500, AALP_AAs61696U000200, AALP_AAs42393U000600, AALP_AA8G186800, AALP_AA8G309400, AALP_AA7G205100, AALP_AA1G001100, AALP_AA6G152300, AALP_AA6G333100, AALP_AA5G083200, AALP_AAs55754U000100, AALP_AAs69552U000100, AALP_AA1G288300, AALP_AAs42262U000500, AALP_AA7G157700, AALP_AA8G093000, AALP_AAs68826U000100, AALP_AA3G281800, AALP_AA1G231600, AALP_AA6G011800, AALP_AA4G213300, AALP_AA3G335200, AALP_AA5G035400, AALP_AA6G040100, AALP_AA8G503500,
AALP_AA8G328300, AALP_AA1G155200, AALP_AA1G131900, AALP_AA2G253600, AALP_AA7G107200, AALP_AA5G269300, AALP_AA6G248700, AALP_AA4G222600, AALP_AAs50250U000100, AALP_AA6G018200, AALP_AA3G050400, AALP_AA5G162100, AALP_AA8G407900, AALP_AAs45543U000100, AALP_AA6G055000, AALP_AA8G420000, AALP_AA5G069500, AALP_AA1G111600, AALP_AA6G308200, AALP_AA7G020300, AALP_AA4G014000, AALP_AA8G379900, AALP_AA4G270800, AALP_AA3G219600, AALP_AA8G144300,
AALP_AAs63180U000200, AALP_AA2G110400, AALP_AA1G070500, AALP_AA1G180000, AALP_AA7G006700, AALP_AA8G336800, AALP_AA6G224300, AALP_AA8G047100, AALP_AA2G171500, AALP_AAs60861U000100, AALP_AA5G150400, AALP_AA7G196200, AALP_AA5G168500, AALP_AAs74635U000500, AALP_AA2G060100, AALP_AA5G220700, AALP_AA6G004100, AALP_AA7G277900, AALP_AA1G068100, AALP_AAs55560U001000, AALP_AA1G233400, AALP_AA3G303600, AALP_AA6G228700, AALP_AA2G048100, AALP_AA8G418100,
AALP_AA8G088100, AALP_AA5G149100, AALP_AA2G180500, AALP_AA4G216000, AALP_AA7G223000, AALP_AA4G194000, AALP_AA5G085600, AALP_AA2G166300, AALP_AA3G081400, AALP_AA4G234400, AALP_AA4G025300, AALP_AA4G217800, AALP_AA8G303000, AALP_AAs48667U000100, AALP_AA6G133000, AALP_AA6G180400, AALP_AA6G280200, AALP_AA8G426700, AALP_AA5G028500, AALP_AA8G437100, AALP_AA3G100900, AALP_AA4G243800, AALP_AA4G004600, AALP_AA5G102400, AALP_AA5G002100,
AALP_AA3G083000, AALP_AA6G171600, AALP_AA6G322800, AALP_AA1G130500, AALP_AA2G192400, AALP_AA8G183800, AALP_AA1G344400, AALP_AA3G009200, AALP_AA5G217800, AALP_AA3G127300, AALP_AA8G399800, AALP_AA6G325500, AALP_AA1G219100, AALP_AA4G177700, AALP_AA8G275300, AALP_AAs59596U000100, AALP_AA3G160500, AALP_AA7G222800, AALP_AA7G170300, AALP_AA7G248100, AALP_AA8G125700, AALP_AA8G380400, AALP_AA8G248100, AALP_AAs61551U000400, AALP_AA8G495800,
AALP_AA6G255100, AALP_AA8G312200, AALP_AA1G175100, AALP_AA7G240800, AALP_AA8G196200, AALP_AA7G279000, AALP_AA4G148800, AALP_AA8G232700, AALP_AA1G086700, AALP_AA8G232200, AALP_AA2G099100, AALP_AA8G129000, AALP_AA2G033300, AALP_AA6G344400, AALP_AA3G016500, AALP_AA2G245900, AALP_AA5G221800, AALP_AAs62136U000100, AALP_AAs46267U000200, AALP_AA4G268000, AALP_AA8G514500, AALP_AA8G435800, AALP_AA7G239600, AALP_AA8G500700, AALP_AA6G007800,
AALP_AA4G053800, AALP_AA7G098900, AALP_AA8G083400, AALP_AA6G016000, AALP_AA4G223300, AALP_AA2G066200, AALP_AA7G172200, AALP_AA8G356400, AALP_AA3G227500, AALP_AA5G110400, AALP_AA3G121000, AALP_AA7G021200, AALP_AA8G014900, AALP_AA6G194700, AALP_AA4G036600, AALP_AAs74380U000100, AALP_AA3G238700, AALP_AA7G110500, AALP_AA6G055100, AALP_AA1G173300, AALP_AA8G313300, AALP_AA6G218700, AALP_AA3G341500, AALP_AA8G004200, AALP_AA1G064400,
AALP_AA6G330800, AALP_AA8G170200, AALP_AA1G343800, AALP_AA3G114500, AALP_AA1G288200, AALP_AA3G049700, AALP_AA5G155400, AALP_AA3G107700, AALP_AA5G189100, AALP_AA7G183800, AALP_AA5G087400, AALP_AA2G235100, AALP_AA5G102700, AALP_AA7G089300, AALP_AA5G169900, AALP_AA8G116600, AALP_AA6G159400, AALP_AA7G070100, AALP_AAs49271U000200, AALP_AA8G309800, AALP_AA4G195500, AALP_AA3G206900, AALP_AA2G165800, AALP_AA1G023600, AALP_AAs45078U000700,
AALP_AA3G117900, AALP_AA2G251800, AALP_AA3G371600, AALP_AA8G503400, AALP_AA7G036500, AALP_AA1G194800, AALP_AA2G064600, AALP_AA6G074400, AALP_AA5G052000, AALP_AA4G068100, AALP_AA4G077500, AALP_AA1G186800, AALP_AA3G009300, AALP_AA7G011900, AALP_AA8G014100, AALP_AA4G182600, AALP_AA6G352500, AALP_AA8G339200, AALP_AA8G434300, AALP_AA5G005900, AALP_AA8G352800, AALP_AA3G111700, AALP_AA5G240300, AALP_AA4G098200, AALP_AA3G092900,
AALP_AA3G344900, AALP_AA4G260400, AALP_AA5G231500, AALP_AA3G132100, AALP_AA5G260100, AALP_AA5G073400, AALP_AA7G068300, AALP_AA8G119500, AALP_AA8G473400, AALP_AA6G248300, AALP_AA5G262700, AALP_AA7G022900, AALP_AA8G281000, AALP_AA7G001500, AALP_AA7G089100, AALP_AA2G172400, AALP_AA8G099000, AALP_AA6G358300, AALP_AA3G254800, AALP_AA4G138100, AALP_AA6G243800, AALP_AA1G123300, AALP_AA7G211100, AALP_AA4G100100, AALP_AA8G417200,
AALP_AA4G182000, AALP_AA4G032000, AALP_AA4G254100, AALP_AA2G219300, AALP_AA1G125600, AALP_AA1G009900, AALP_AA3G140300, AALP_AA4G130100, AALP_AA5G265000, AALP_AA3G019400, AALP_AA2G093100, AALP_AA4G000500, AALP_AA8G064400, AALP_AA5G133500, AALP_AA8G407800, AALP_AA3G366200, AALP_AA3G018500, AALP_AA4G246200, AALP_AA2G136200, AALP_AA1G247300, AALP_AA5G278700, AALP_AA2G036100, AALP_AA4G018100, AALP_AA2G091200, AALP_AA8G199400,
AALP_AA3G371500, AALP_AAs59170U000100, AALP_AA6G217000, AALP_AA5G125800, AALP_AA8G244100, AALP_AA4G194200, AALP_AA8G265200, AALP_AA1G044800, AALP_AA1G199400, AALP_AA1G065600, AALP_AA3G038100, AALP_AA8G280900, AALP_AA3G054500, AALP_AAs68725U000200, AALP_AA8G424000, AALP_AA5G204700, AALP_AA1G070400, AALP_AA8G052700, AALP_AA6G018000, AALP_AA3G068000, AALP_AA6G015900, AALP_AA8G052600, AALP_AA4G019400, AALP_AA3G144800, AALP_AA8G369400,
AALP_AA6G247100, AALP_AA8G191000, AALP_AA4G119100, AALP_AA1G280000, AALP_AA6G144100, AALP_AA5G086600, AALP_AA1G145800, AALP_AA1G081600, AALP_AA6G250300, AALP_AA7G142400, AALP_AA3G229500, AALP_AAs71812U000100, AALP_AA1G143700, AALP_AA8G144600, AALP_AA6G176500, AALP_AA3G176800, AALP_AA4G125900, AALP_AA1G179100, AALP_AA4G176100, AALP_AA5G287800, AALP_AA7G274300, AALP_AA5G290200, AALP_AA8G422600, AALP_AA6G358500, AALP_AA2G078800,
AALP_AA6G146100, AALP_AA4G056100, AALP_AA2G019600, AALP_AA8G459000, AALP_AA7G021100, AALP_AA6G156300, AALP_AA8G135500, AALP_AA2G027500, AALP_AA3G304700, AALP_AA5G043600, AALP_AA3G362200, AALP_AA8G254700, AALP_AA2G203900, AALP_AA8G068200, AALP_AA3G299900, AALP_AA7G086700, AALP_AA5G066000, AALP_AA1G108900, AALP_AA2G201000, AALP_AA7G231900, AALP_AA8G032300, AALP_AAs50665U000900, AALP_AA1G299300, AALP_AA1G098700, AALP_AA1G046500,
AALP_AA5G195900, AALP_AA5G178200, AALP_AA5G120500, AALP_AA6G216300, AALP_AA3G103200, AALP_AA2G172200, AALP_AA6G336000, AALP_AAs63758U000300, NTH1, AALP_AA4G190500, AALP_AA8G301900, AALP_AA7G068200, AALP_AA3G258100, AALP_AA7G227500, AALP_AA3G117100, AALP_AA2G047000, AALP_AA7G088700, AALP_AA2G244400, AALP_AA4G087400, AALP_AA3G140700, AALP_AA1G298900, AALP_AAs50665U000200, AALP_AA1G064300, AALP_AA1G334500, AALP_AA7G170600,
AALP_AA3G145100, AALP_AA3G279300, AALP_AA5G150300, AALP_AA8G287300, AALP_AA8G407700, AALP_AAs63960U000100, AALP_AA5G292800, AALP_AA5G113400, AALP_AA4G103800, AALP_AA2G191500, AALP_AA6G290500, AALP_AA1G086600, AALP_AA8G483500, AALP_AA6G321100, AALP_AA8G155100, AALP_AAs56878U000100, AALP_AA8G074200, AALP_AA1G244100, AALP_AA6G295200, AALP_AA1G124200, AALP_AA2G203800, AALP_AAs65931U000100, AALP_AA2G232500, AALP_AA8G110700, AALP_AA8G335000,
AALP_AA6G274200, AALP_AA5G204800, AALP_AA7G060600, AALP_AA2G043400, AALP_AA2G047100, AALP_AAs49431U000200, AALP_AA3G292500, AALP_AA3G131700, AALP_AA4G172500, AALP_AA1G234600, AALP_AA5G121100, AALP_AA8G386000, AALP_AA8G355400, AALP_AA8G490100, AALP_AA8G282800, AALP_AAs39993U000400, AALP_AA8G205400, AALP_AA3G175100, AALP_AA1G205500, AALP_AAs38924U000200, AALP_AAs50253U000600, AALP_AA3G332200, AALP_AA8G435700, AALP_AA4G091500, AALP_AAs59949U000100,
AALP_AA8G375800, AALP_AA5G292900, AALP_AA6G061300
